MapMan bin: RNA processing > pre-mRNA splicing > U1/U2/U4/U5-associated Sm accessory ribonucleoprotein complex > component Sm-D1
Species: Ananas comosus
Database: MapMan bin assignment (PLAZA 5.0)
Identifier: 16.2.2.2
Parent bin: RNA processing > pre-mRNA splicing > U1/U2/U4/U5-associated Sm accessory ribonucleoprotein complex

Genes assigned to this bin (1):
- Aco000855
